1-deoxy-D-xylulose 5-phosphate biosynthesis in Bryocella elongata

Class: Metabolic intermediate biosynthesis. Proteins placed by automatic annotation (unreviewed entries).

Sub-pathway: 1-deoxy-D-xylulose 5-phosphate from D-glyceraldehyde 3-phosphate and pyruvate
Step 1 of 1: 1-deoxy-D-xylulose-5-phosphate synthase (EC 2.2.1.7). Genes: dxs (SAMN05421819_3435, A0A1H6B223)
  D-glyceraldehyde 3-phosphate + pyruvate + H(+) = 1-deoxy-D-xylulose 5-phosphate + CO2 [RHEA:12605]
